A KEGG organism pathway
Organism: Leptopilina boulardi (Eukaryotes > Animals > Insects > Hymenoptera)
Projected from a reference pathway through KEGG orthologs, so not all of it need apply to this organism.
Only part of this genome's gene assignments is listed here.

[Reactions]
* [Protein]-L-serine + UDP-N-acetyl-D-galactosamine => Tn antigen. UDP-N-acetyl-D-galactosamine + [Protein]-L-serine <=> UDP + Tn antigen (R05907, EC 2.4.1.41). Catalysed by polypeptide N-acetylgalactosaminyltransferase: Pgant5 (127285199).
* Tn antigen => Thomsen-Friedenreich antigen. UDP-D-galactose + Tn antigen <=> UDP + Thomsen-Friedenreich antigen (R05908, EC 2.4.1.122). Catalysed by glycoprotein-N-acetylgalactosamine 3-beta-galactosyltransferase: C1GalTA (127276864).

The pathway described above: Mucin type O-glycan biosynthesis - Leptopilina boulardi
KEGG pathway lbd00512
Class: Metabolism > Glycan biosynthesis and metabolism
